Organism: Arenaria interpres. Proteins placed by automatic annotation (unreviewed entries).

Sub-pathway: D-glyceraldehyde 3-phosphate and acetaldehyde from 2-deoxy-alpha-D-ribose 1-phosphate
Step 2 of 2: deoxyribose-phosphate aldolase (EC 4.1.2.4). Genes: Dera (AREINT_R03820, A0A7L0HDH8)
  2-deoxy-D-ribose 5-phosphate = D-glyceraldehyde 3-phosphate + acetaldehyde [RHEA:12821]

Pathway: 2-deoxy-D-ribose 1-phosphate degradation (carbohydrate degradation) in Arenaria interpres.
